A KEGG organism pathway
Organism: Pseudomonas silvicola (Prokaryotes > Bacteria > other Gammaproteobacteria > Pseudomonas)
Derived from the reference map by orthology, which does not show that the pathway is active here.
Only part of this genome's gene assignments is listed here.

Reaction sequence 1 (genes listed for only part of it):
Step 1: Betaine => N,N-Dimethylglycine. Betaine + NADH + H+ + Oxygen <=> N,N-Dimethylglycine + NAD+ + Formaldehyde + H2O (R13016, EC 1.14.13.251). Catalysed by glycine betaine monooxygenase B: gbcB (LZ023_06765).
Step 2: N,N-Dimethylglycine => Sarcosine. N,N-Dimethylglycine + 2 Oxidized ferredoxin + H2O <=> Sarcosine + Formaldehyde + 2 Reduced ferredoxin + 2 H+ (R13028, EC 1.5.7.3). Catalysed by N,N-dimethylglycine/sarcosine dehydrogenase: dgcA (LZ023_06725); N,N-dimethylglycine/sarcosine dehydrogenase ferredoxin subunit: dgcB (LZ023_06730).
Step 3: Sarcosine => Glycine. Sarcosine + H2O + Oxygen <=> Glycine + Formaldehyde + Hydrogen peroxide (R00610, EC 1.5.3.1). Catalysed by sarcosine oxidase: solA (LZ023_18975); sarcosine oxidase, subunit gamma: LZ023_00025. Alternatively: Sarcosine + Tetrahydrofolate + Oxygen <=> Glycine + 5,10-Methylenetetrahydrofolate + Hydrogen peroxide (R12967, EC 1.5.3.24). Catalysed by sarcosine oxidase, subunit gamma: LZ023_00025. Alternatively: Sarcosine + 2 Oxidized ferredoxin + H2O <=> Glycine + Formaldehyde + 2 Reduced ferredoxin + 2 H+ (R13029, EC 1.5.7.3). Catalysed by N,N-dimethylglycine/sarcosine dehydrogenase: dgcA; N,N-dimethylglycine/sarcosine dehydrogenase ferredoxin subunit: dgcB.
Step 4: Glycine <=> L-Serine. 5,10-Methylenetetrahydrofolate + Glycine + H2O <=> Tetrahydrofolate + L-Serine (R00945, EC 2.1.2.1). Catalysed by glycine hydroxymethyltransferase: LZ023_08695, LZ023_10560.
Step 5: L-Serine => Pyruvate. Reaction R00220.

Reaction sequence 2:
Step 1: 3-Phospho-D-glycerate <=> 3-Phosphonooxypyruvate. 3-Phospho-D-glycerate + NAD+ <=> 3-Phosphonooxypyruvate + NADH + H+ (R01513, EC 1.1.1.95). Catalysed by D-3-phosphoglycerate dehydrogenase / 2-oxoglutarate reductase: LZ023_14605.
Step 2: 3-Phosphonooxypyruvate <=> O-Phospho-L-serine. O-Phospho-L-serine + 2-Oxoglutarate <=> 3-Phosphonooxypyruvate + L-Glutamate (R04173, EC 2.6.1.52). Catalysed by phosphoserine aminotransferase: serC (LZ023_12590).
Step 3: O-Phospho-L-serine => L-Serine. O-Phospho-L-serine + H2O <=> L-Serine + Orthophosphate (R00582, EC 3.1.3.3). Catalysed by phosphoserine phosphatase: serB (LZ023_01525).

Reaction sequence 3:
Step 1: Glycine + Lipoylprotein <=> [Protein]-S8-aminomethyldihydrolipoyllysine + CO2 (R03425, EC 1.4.4.2). Catalysed by glycine cleavage system P protein (glycine dehydrogenase): gcvP (LZ023_02830), gcvP (LZ023_33535).
Step 2: [Protein]-S8-aminomethyldihydrolipoyllysine + Tetrahydrofolate <=> Dihydrolipoylprotein + 5,10-Methylenetetrahydrofolate + Ammonia (R04125, EC 2.1.2.10). Catalysed by glycine cleavage system T protein (aminomethyltransferase): gcvT (LZ023_02840), gcvT (LZ023_33545).
Step 3: Dihydrolipoylprotein => Lipoylprotein. Dihydrolipoylprotein + NAD+ <=> Lipoylprotein + NADH + H+ (R03815, EC 1.8.1.4). Catalysed by dihydrolipoyl dehydrogenase: lpdA (LZ023_29790).
Step 4: From the substrate of step 2: Glycine + Tetrahydrofolate => Ammonia + 5,10-Methylenetetrahydrofolate. Glycine + Tetrahydrofolate + NAD+ <=> 5,10-Methylenetetrahydrofolate + Ammonia + CO2 + NADH + H+ (R01221, EC 1.4.1.27). Catalysed by glycine cleavage system P protein (glycine dehydrogenase): gcvP; dihydrolipoyl dehydrogenase: lpdA; glycine cleavage system T protein (aminomethyltransferase): gcvT; glycine cleavage system H protein: gcvH (LZ023_02835), gcvH (LZ023_33530).

Reaction sequence 4 (genes listed for only part of it):
Step 1: L-Aspartate => 4-Phospho-L-aspartate. Reaction R00480.
Step 2: 4-Phospho-L-aspartate => L-Aspartate 4-semialdehyde. L-Aspartate 4-semialdehyde + Orthophosphate + NADP+ <=> 4-Phospho-L-aspartate + NADPH + H+ (R02291, EC 1.2.1.11). Catalysed by aspartate-semialdehyde dehydrogenase: asd (LZ023_30700).
Step 3: L-Aspartate 4-semialdehyde <=> L-Homoserine. L-Homoserine + NAD+ <=> L-Aspartate 4-semialdehyde + NADH + H+ (R01773, EC 1.1.1.3). Catalysed by homoserine dehydrogenase: LZ023_32710. Alternatively: L-Homoserine + NADP+ <=> L-Aspartate 4-semialdehyde + NADPH + H+ (R01775, EC 1.1.1.3). Catalysed by homoserine dehydrogenase: LZ023_32710.
Step 4: L-Homoserine => O-Phospho-L-homoserine. Reaction R01771.
Step 5: O-Phospho-L-homoserine => L-Threonine. O-Phospho-L-homoserine + H2O <=> L-Threonine + Orthophosphate (R01466, EC 4.2.3.1). Catalysed by threonine synthase: thrC (LZ023_32705).

Further reactions:
- L-Aspartate 4-semialdehyde => L-2,4-Diaminobutanoate. L-Glutamate + L-Aspartate 4-semialdehyde <=> 2-Oxoglutarate + L-2,4-Diaminobutanoate (R06977, EC 2.6.1.76). Catalysed by diaminobutyrate-2-oxoglutarate transaminase: LZ023_26375.
- L-Threonine <=> Glycine. L-Threonine <=> Glycine + Acetaldehyde (R00751, EC 4.1.2.48). Catalysed by threonine aldolase: LZ023_06790.
- Aminoacetone => Methylglyoxal. Aminoacetone + H2O + Oxygen <=> Methylglyoxal + Ammonia + Hydrogen peroxide (R02529, EC 1.4.3.21). Catalysed by primary-amine oxidase: tynA (LZ023_24465).
- Glycine <=> L-Allothreonine. L-Allothreonine <=> Glycine + Acetaldehyde (R06171, EC 4.1.2.48). Catalysed by threonine aldolase: LZ023_06790.
- L-Allothreonine => L-2-Amino-3-oxobutanoic acid. L-Allothreonine + NADP+ <=> L-2-Amino-3-oxobutanoic acid + NADPH + H+ (R10851, EC 1.1.1.381). Catalysed by 3-hydroxy acid dehydrogenase / malonic semialdehyde reductase: LZ023_01260.
- L-Serine => Phosphatidylserine. CDP-diacylglycerol + L-Serine <=> CMP + Phosphatidylserine (R01800, EC 2.7.8.8). Catalysed by CDP-diacylglycerol---serine O-phosphatidyltransferase: pssA (LZ023_00165).
- L-Serine => L-Tryptophan. L-Serine + Indoleglycerol phosphate <=> L-Tryptophan + D-Glyceraldehyde 3-phosphate + H2O (R02722, EC 4.2.1.20). Catalysed by tryptophan synthase alpha chain: trpA (LZ023_04045).
- D-Glycerate <=> Hydroxypyruvate. D-Glycerate + NAD+ <=> Hydroxypyruvate + NADH + H+ (R01388, EC 1.1.1.81). Catalysed by glyoxylate/hydroxypyruvate reductase: LZ023_20145.
- D-Glycerate <=> Hydroxypyruvate. D-Glycerate + NADP+ <=> Hydroxypyruvate + NADPH + H+ (R01392, EC 1.1.1.79, 1.1.1.81). Catalysed by glyoxylate/hydroxypyruvate reductase: LZ023_20145.
- 2-Phospho-D-glycerate <=> 3-Phospho-D-glycerate (R01518, EC 5.4.2.12). Catalysed by 2,3-bisphosphoglycerate-independent phosphoglycerate mutase: gpmI (LZ023_02395).

The pathway described above: Glycine, serine and threonine metabolism - Pseudomonas silvicola
KEGG pathway psiv00260
Class: Metabolism > Amino acid metabolism

Modules complete in this genome:
- Serine biosynthesis, glycerate-3P => serine (M00020)
- Glycine cleavage system (M00621)
- Betaine degradation, bacteria, betaine => pyruvate (M00975)
